EMBL GEMs Massilia namucuonensis CGMCC 1 11014: genome-scale metabolic model of Massilia namucuonensis CGMCC 1 11014
Built automatically with CarveMe from the RefSeq genome (Machado et al. 2018, PMID 30192979).

The model has 2025 reactions, 1413 metabolites and 1148 genes. Metabolites by compartment: cytosol 953, periplasm 260, extracellular space 200.
The model file names no subsystems; reactions are grouped by the subsystem or pathway that their identifiers have in BiGG, VMH, KEGG or MetaCyc, so a group may be only a fragment of its pathway.

Subsystems (reactions, genes):
- Exchange and demand reactions: 202, 0
- Transport, Inner Membrane: 177, 132
- Glycerophospholipid metabolism: 165, 20
- Cofactor and Prosthetic Group Biosynthesis: 138, 131
- Cell Envelope Biosynthesis: 119, 54
- Nucleotide Salvage Pathway: 113, 79
- Alternate Carbon Metabolism: 99, 140
- Transport, Outer Membrane Porin: 98, 7
- Transport: 86, 78
- Membrane Lipid Metabolism: 54, 47
- Arginine and proline metabolism: 42, 48
- Inorganic Ion Transport and Metabolism: 42, 30
- Transport, extracellular: 32, 18
- Murein Recycling: 28, 22
- Transport, Outer Membrane: 27, 8
- PHAs Metabolism: 24, 2
- Purine and Pyrimidine Biosynthesis: 23, 21
- Lipopolysaccharide Biosynthesis / Recycling: 23, 15
- Reactions with no subsystem: 21, 16
- Tyrosine, Tryptophan, and Phenylalanine Metabolism: 20, 28
- Valine, leucine, and isoleucine metabolism: 19, 27
- Oxidative Phosphorylation: 19, 34
- Aromatic Compounds Degradation, Toluene Pathway: 18, 9
- Methionine Metabolism: 18, 18
- Aromatic Compounds Degradation, B Ketoadipate pathway: 16, 21
- Histidine metabolism: 16, 20
- Glycolysis / Gluconeogenesis: 15, 29
- Carbohydrates and related molecules: 15, 11
- Membrane Metabolism: 13, 2
- Threonine and Lysine Metabolism: 13, 21
- Lysine metabolism: 12, 5
- Cysteine Metabolism: 12, 23
- Folate Metabolism: 12, 13
- Pentose phosphate pathway: 12, 10
- Citric Acid Cycle: 11, 19
- Alanine and Aspartate Metabolism: 11, 16
- Murein Biosynthesis: 11, 9
- Pyruvate metabolism: 10, 12
- Amino acids and related molecules: 10, 4
- Glycine and Serine Metabolism: 10, 12
- Nitrogen metabolism: 9, 9
- Aromatic Compound degradation: 8, 8
- 4 hydroxyphenylacetate catabolism: 7, 5
- Anaplerotic Reactions: 7, 8
- Tyrosine metabolism: 6, 6
- Lipids: 6, 5
- Vitamins and Cofactor Biosynthesis: 6, 4
- Fatty acid activation: 6, 5
- Mannan Metabolism: 6, 2
- Xylan Metabolism: 6, 4
- Glutamate metabolism: 6, 8
- Methylglyoxal Metabolism: 5, 8
- Glucan Metabolism: 5, 3
- Butanoate metabolism: 4, 4
- Sulfur metabolism: 4, 6
- Valine, leucine and isoleucine degradation: 4, 4
- Glycine, serine, alanine, and threonine metabolism: 4, 5
- NAD Metabolism: 4, 3
- Aromatic Acid Breakdown: 3, 3
- Fatty Acid Degradation: 3, 7
- Amino Acid Metabolism: 3, 4
- Glycerolipid metabolism: 3, 7
- Starch and sucrose metabolism: 3, 5
- Nucleotides: 3, 5
- Putative Transporters: 3, 0
- Pyrimidine catabolism: 3, 2
- Central Metabolism: 3, 5
- Galactose metabolism: 3, 1
- Glyoxylate Metabolism: 3, 4
- Purine synthesis: 2, 1
- TCA cycle: 2, 3
- Tryptophan metabolism: 2, 6
- Alternate Carbon and Nitrogen source, Amines and Polyamines Metabolism: 2, 0
- Cellulose Metabolism: 2, 2
- Other Amino Acid Metabolism: 2, 2
- Transport, ABC system: 2, 5
- cyanophycin metabolism: 2, 2
- Glycine, serine and threonine metabolism: 2, 2
- Pyrimidine metabolism: 2, 2
- Folate biosynthesis: 2, 1
- Riboflavin metabolism: 2, 3
- Fructose and mannose metabolism: 2, 2
- Phosphate and sulfur: 2, 0
- Membrane bioenergetics: 2, 2
- Glyoxylate and dicarboxylate metabolism: 2, 7
- Glutathione metabolism: 2, 4
- Biomass and maintenance functions: 2, 3
- Gluconeogenesis: 2, 3
- Respiration: 2, 2
- Benzoate degradation: 1, 3
- Urea cycle and metabolism of amino groups: 1, 2
- Alternate Carbon, Butanediol Metabolism: 1, 4
- Pyruvate Met: 1, 1
- Coenzymes and prosthetic groups: 1, 0
- Purine metabolism (De novo): 1, 2
- IMP Biosynthesis: 1, 2
- Redox Metabolism: 1, 3
- Urea cycle/amino group metabolism: 1, 1
- UTP/CTP de novo Synthesis: 1, 0
- Phenylacetyl-CoA pathway: 1, 5
- Fatty Acid Metabolism: 1, 0
- Methane metabolism: 1, 4
- Wood Ljungadhl Pathway: 1, 1
- Glycolysis: 1, 2
- Calvin cycle/Pentose phosphate pathway: 1, 1
- Purine metabolism: 1, 1
- Terpenoid backbone biosynthesis: 1, 2
- Citrate cycle (TCA cycle): 1, 1
- Laminarine Metabolism: 1, 2
- Nucleotide Metabolism: 1, 1
- Polyprenyl Metabolism: 1, 1
- Photosynthesis: 1, 1
- Inositol phosphate metabolism: 1, 1
- 1 2 Propanediol Catabolism: 1, 1
- Inositol Metabolism: 1, 1
- Propanoate metabolism: 1, 2
- Energy Metabolism: 1, 1
- Respiratory chain: 1, 1
- Other: 1, 0
- Phenylalanine metabolism: 1, 6
- Vitamin B6 metabolism: 1, 2
- Pyridoxine Metabolism: 1, 1
- Raffinose Metabolism: 1, 1
- Alternate Carbon source: 1, 1
- Secondary transporters: 1, 1
- Alanine, aspartate and glutamate metabolism: 1, 1
- Oxidoreduction of electron transfer metabolites: 1, 1
- SUCC transport: 1, 1
- Cofactor and Prosthetic Group Metabolism: 1, 5
- ATP-driven transport: 1, 5
- UREA CYCLE: 1, 7
- Nucleotides and nucleic acids: 1, 1

Biomass reaction Biomass reaction: 0.000215957 10-Formyltetrahydrofolate + 0.497466 L-Alanine + 0.000215957 S-Adenosyl-L-methionine + 0.286451 L-Arginine + 0.233442 L-Asparagine + 0.233442 L-Aspartate + 52.4155 ATP + 0.00504062 Calcium + 0.00504062 Chloride + 0.000557809 Coenzyme A + 9.68419e-05 Co2+ + 0.129292 CTP + 0.000686609 Cu2+ + 0.0886878 L-Cysteine + 0.0253397 DATP + 0.0261638 DCTP + 0.0261638 DGTP + 0.0253397 DTTP + 0.000215957 Flavin adenine dinucleotide oxidized + 0.00650293 Fe2+ + 0.00756142 Fe3+ + 0.254849 L-Glutamine + 0.254849 L-Glutamate + 0.59329 Glycine + 0.208303 GTP + 47.0666 H2O + 0.0917461 L-Histidine + 0.281354 L-Isoleucine + 0.189029 Potassium + 0.436303 L-Leucine + 0.332324 L-Lysine + 0.148832 L-Methionine + 0.00840103 Magnesium + 0.000215957 5,10-Methylenetetrahydrofolate + 0.000669178 Mn2+ + 9.68419e-05 Menaquinol 8 + 0.00177318 Nicotinamide adenine dinucleotide + 0.000432883 Nicotinamide adenine dinucleotide phosphate + 0.179414 L-Phenylalanine + 0.214074 L-Proline + 0.000215957 Pyridoxal 5'-phosphate + 0.000215957 Riboflavin + 0.208977 L-Serine + 0.004201 Sulfate + 0.000215957 5,6,7,8-Tetrahydrofolate + 0.000215957 Thiamine diphosphate + 0.245675 L-Threonine + 0.0550478 L-Tryptophan + 0.133541 L-Tyrosine + 0.0968419 Undecaprenyl-diphospho-N-acetylmuramoyl-(N-acetylglucosamine)-L-ala-D-glu-meso-2,6-diaminopimeloyl-D-ala-D-ala + 0.139553 UTP + 0.409798 L-Valine + 0.000330231 Zinc => 52.2462 ADP + 52.2462 H+ + 52.242 Phosphate + 0.749462 Diphosphate